Lipoprotein biosynthesis (diacylglyceryl transfer) in Microlunatus sagamiharensis

Class: Protein modification. Proteins placed by automatic annotation (unreviewed entries).

Member: phosphatidylglycerol--prolipoprotein diacylglyceryl transferase (EC 2.5.1.145). Genes: lgt (SAMN04488544_1553, A0A1H2M7Q3)
  L-cysteinyl-[prolipoprotein] + a 1,2-diacyl-sn-glycero-3-phospho-(1'-sn-glycerol) = an S-1,2-diacyl-sn-glyceryl-L-cysteinyl-[prolipoprotein] + sn-glycerol 1-phosphate + H(+) [RHEA:56712]
